GMP biosynthesis in Microbacterium kyungheense

Class: Purine metabolism. Proteins placed by automatic annotation (unreviewed entries).

Sub-pathway: GMP from XMP (L-Gln route)
Step 1 of 1: GMP synthase (glutamine-hydrolyzing) (EC 6.3.5.2). Genes: guaA (FB391_0451, A0A543FKD6)
  XMP + L-glutamine + ATP + H2O = GMP + L-glutamate + AMP + diphosphate + 2 H(+) [RHEA:11680]
